Riboflavin biosynthesis in Hanseniaspora guilliermondii

Class: Cofactor biosynthesis. Proteins placed by automatic annotation (unreviewed entries).

Sub-pathway: 2-hydroxy-3-oxobutyl phosphate from D-ribulose 5-phosphate
Step 1 of 1: 3,4-dihydroxy-2-butanone-4-phosphate synthase (EC 4.1.99.12). Genes: HGUI_01553 (A0A1L0CLP6)
  D-ribulose 5-phosphate = (2S)-2-hydroxy-3-oxobutyl phosphate + formate + H(+) [RHEA:18457]

Sub-pathway: riboflavin from 2-hydroxy-3-oxobutyl phosphate and 5-amino-6-(D-ribitylamino)uracil
Step 1 of 2: 6,7-dimethyl-8-ribityllumazine synthase (EC 2.5.1.78). Genes: HGUI_03382 (A0A1L0FNP6)
  (2S)-2-hydroxy-3-oxobutyl phosphate + 5-amino-6-(D-ribitylamino)uracil = 6,7-dimethyl-8-(1-D-ribityl)lumazine + phosphate + 2 H2O + H(+) [RHEA:26152]
